A KEGG organism pathway
Organism: Cephus cinctus (wheat stem sawfly) (Eukaryotes > Animals > Insects > Hymenoptera)
The steps and any description are KEGG's general ones. This genome's genes are matched to them by orthology.

Reaction sequence 1
Step 1: GTP => (8S)-3',8-Cyclo-7,8-dihydroguanosine 5'-triphosphate. GTP + S-Adenosyl-L-methionine + Reduced acceptor <=> (8S)-3',8-Cyclo-7,8-dihydroguanosine 5'-triphosphate + 5'-Deoxyadenosine + L-Methionine + Acceptor (R09394, EC 4.1.99.22). Catalysed by GTP 3',8-cyclase / cyclic pyranopterin monophosphate synthase: Mocs1 (107274689).
Step 2: (8S)-3',8-Cyclo-7,8-dihydroguanosine 5'-triphosphate => Precursor Z. (8S)-3',8-Cyclo-7,8-dihydroguanosine 5'-triphosphate + H2O <=> Precursor Z + Diphosphate (R11372, EC 4.6.1.17). Catalysed by GTP 3',8-cyclase / cyclic pyranopterin monophosphate synthase: Mocs1.
Step 3: Precursor Z => Molybdopterin. Precursor Z + 2 Thiocarboxy-[sulfur-carrier protein] <=> Molybdopterin + 2 Sulfur-carrier protein (R09395, EC 2.8.1.12). Catalysed by molybdopterin synthase catalytic subunit: Mocs2B (107265812).
Step 4: Molybdopterin => Adenylated molybdopterin. ATP + Molybdopterin <=> Diphosphate + Adenylated molybdopterin (R09726, EC 2.7.7.75). Catalysed by gephyrin: cin (107264303).
Step 5: Adenylated molybdopterin => Molybdoenzyme molybdenum cofactor. Adenylated molybdopterin + Molybdate <=> Molybdoenzyme molybdenum cofactor + AMP + H2O (R09735, EC 2.10.1.1). Catalysed by gephyrin: cin.

Reaction sequence 2 (genes listed for only part of it)
Step 1: GTP => Formamidopyrimidine nucleoside triphosphate. GTP + H2O <=> Formamidopyrimidine nucleoside triphosphate (R00428, EC 3.5.4.16). Catalysed by GTP cyclohydrolase IA: Pu (107269833).
Step 2: Formamidopyrimidine nucleoside triphosphate => 2,5-Diaminopyrimidine nucleoside triphosphate. Formamidopyrimidine nucleoside triphosphate + H2O <=> 2,5-Diaminopyrimidine nucleoside triphosphate + Formate (R05046, EC 3.5.4.16). Catalysed by GTP cyclohydrolase IA: Pu.
Step 3: 2,5-Diaminopyrimidine nucleoside triphosphate <=> 2,5-Diamino-6-(5'-triphosphoryl-3',4'-trihydroxy-2'-oxopentyl)-amino-4-oxopyrimidine (R05048, EC 3.5.4.16). Catalysed by GTP cyclohydrolase IA: Pu.
Step 4: 2,5-Diamino-6-(5'-triphosphoryl-3',4'-trihydroxy-2'-oxopentyl)-amino-4-oxopyrimidine => 7,8-Dihydroneopterin 3'-triphosphate. 7,8-Dihydroneopterin 3'-triphosphate + H2O <=> 2,5-Diamino-6-(5'-triphosphoryl-3',4'-trihydroxy-2'-oxopentyl)-amino-4-oxopyrimidine (R04639, EC 3.5.4.16). Catalysed by GTP cyclohydrolase IA: Pu.
Step 5: 7,8-Dihydroneopterin 3'-triphosphate => Dihydroneopterin phosphate. Reaction R04638. No gene is listed for this step.
Step 6: Dihydroneopterin phosphate => 7,8-Dihydroneopterin. Reaction R04621. No gene is listed for this step.
  Alternative to steps 5-6: 7,8-Dihydroneopterin 3'-triphosphate => 7,8-Dihydroneopterin. 7,8-Dihydroneopterin 3'-triphosphate + 3 H2O <=> 7,8-Dihydroneopterin + 3 Orthophosphate (R04620, EC 3.1.3.1). Catalysed by alkaline phosphatase: 107272786, 107274177, 112493610, Alp12 (107268035).
Step 7: 7,8-Dihydroneopterin => 6-(Hydroxymethyl)-7,8-dihydropterin. Reaction R03504. No gene is listed for this step.
Step 8: 6-(Hydroxymethyl)-7,8-dihydropterin => 6-Hydroxymethyl-7,8-dihydropterin diphosphate. Reaction R03503. No gene is listed for this step.
Step 9: From the product of step 7: 6-(Hydroxymethyl)-7,8-dihydropterin => Dihydropteroate. Reaction R03066. No gene is listed for this step.
Step 10: From the product of step 8: 6-Hydroxymethyl-7,8-dihydropterin diphosphate => Dihydropteroate. Reaction R03067. No gene is listed for this step.
Step 11: Dihydropteroate => Dihydrofolate. ATP + Dihydropteroate + L-Glutamate <=> ADP + Orthophosphate + Dihydrofolate (R02237, EC 6.3.2.17). Catalysed by folylpolyglutamate synthase: Fpgs1 (107272809).
Step 12: Dihydrofolate <=> Tetrahydrofolate. Tetrahydrofolate + NAD+ <=> Dihydrofolate + NADH + H+ (R00936, EC 1.5.1.3). Catalysed by dihydrofolate reductase: Dhfr (107274619). Alternatively: Tetrahydrofolate + NADP+ <=> Dihydrofolate + NADPH + H+ (R00939, EC 1.5.1.3). Catalysed by dihydrofolate reductase: Dhfr.

Further reactions
  7,8-Dihydroneopterin 3'-triphosphate => 6-Carboxy-5,6,7,8-tetrahydropterin. 7,8-Dihydroneopterin 3'-triphosphate + H2O <=> 6-Carboxy-5,6,7,8-tetrahydropterin + Acetaldehyde + Triphosphate (R09959, EC 4.1.2.50). Catalysed by 6-pyruvoyltetrahydropterin/6-carboxytetrahydropterin synthase: 107269365, 107269395.
  7,8-Dihydroneopterin 3'-triphosphate => 6-Pyruvoyltetrahydropterin. 7,8-Dihydroneopterin 3'-triphosphate <=> 6-Pyruvoyltetrahydropterin + Triphosphate (R04286, EC 4.2.3.12). Catalysed by 6-pyruvoyltetrahydropterin/6-carboxytetrahydropterin synthase: 107269365, 107269395.
  Dihydrofolate <=> Folate. Dihydrofolate + NAD+ <=> Folate + NADH + H+ (R02235, EC 1.5.1.3). Catalysed by dihydrofolate reductase: Dhfr.
  Folate => Tetrahydrofolate. Tetrahydrofolate + 2 NAD+ <=> Folate + 2 NADH + 2 H+ (R00937, EC 1.5.1.3). Catalysed by dihydrofolate reductase: Dhfr.
  Tetrahydrofolate <=> THF-L-glutamate. ATP + Tetrahydrofolate + L-Glutamate <=> ADP + Orthophosphate + THF-L-glutamate (R00942, EC 6.3.2.17). Catalysed by folylpolyglutamate synthase: Fpgs1.
  Folate => Tetrahydrofolate. Tetrahydrofolate + 2 NADP+ <=> Folate + 2 NADPH + 2 H+ (R00940, EC 1.5.1.3). Catalysed by dihydrofolate reductase: Dhfr.
  Dihydrofolate <=> Folate. Dihydrofolate + NADP+ <=> Folate + NADPH + H+ (R02236, EC 1.5.1.3). Catalysed by dihydrofolate reductase: Dhfr.
  6-Pyruvoyltetrahydropterin => Pyrimidodiazepine. Pyrimidodiazepine + Glutathione disulfide + H2O <=> 6-Pyruvoyltetrahydropterin + 2 Glutathione (R03984, EC 1.5.4.1). Catalysed by pyrimidodiazepine synthase: 107263414.
  6-Pyruvoyltetrahydropterin => 6-Lactoyl-5,6,7,8-tetrahydropterin. 6-Lactoyl-5,6,7,8-tetrahydropterin + NADP+ <=> 6-Pyruvoyltetrahydropterin + NADPH + H+ (R04285, EC 1.1.1.21). Catalysed by aldehyde reductase: 107271433, 107271434, 107271435.
  Tetrahydrobiopterin => 4a-Hydroxytetrahydrobiopterin. L-Phenylalanine + Tetrahydrobiopterin + Oxygen <=> L-Tyrosine + 4a-Hydroxytetrahydrobiopterin (R07211, EC 1.14.16.1). Catalysed by phenylalanine-4-hydroxylase: Hn (107265544).
  4a-Hydroxytetrahydrobiopterin => Dihydrobiopterin. 4a-Hydroxytetrahydrobiopterin <=> Dihydrobiopterin + H2O (R04734, EC 4.2.1.96). Catalysed by 4a-hydroxytetrahydrobiopterin dehydratase: Pcd (107274806).
  Dihydrobiopterin <=> Tetrahydrobiopterin. Dihydrobiopterin + NADH + H+ <=> Tetrahydrobiopterin + NAD+ (R01793, EC 1.5.1.34). Catalysed by dihydropteridine reductase: Dhpr (107271438).
  Tetrahydrobiopterin => 4a-Hydroxytetrahydrobiopterin. L-Tyrosine + Tetrahydrobiopterin + Oxygen <=> 3,4-Dihydroxy-L-phenylalanine + 4a-Hydroxytetrahydrobiopterin (R07212, EC 1.14.16.2). Catalysed by tyrosine 3-monooxygenase: ple (107269432).
  Tetrahydrobiopterin => 4a-Hydroxytetrahydrobiopterin. L-Tryptophan + Tetrahydrobiopterin + Oxygen <=> 5-Hydroxy-L-tryptophan + 4a-Hydroxytetrahydrobiopterin (R07213, EC 1.14.16.4). Catalysed by tryptophan 5-monooxygenase: Trhn (107267966).
  Dihydrobiopterin <=> Tetrahydrobiopterin. Dihydrobiopterin + NADPH + H+ <=> Tetrahydrobiopterin + NADP+ (R01794, EC 1.5.1.34). Catalysed by dihydropteridine reductase: Dhpr.
  7,8-Dihydrobiopterin => Tetrahydrobiopterin. Tetrahydrobiopterin + NADP+ <=> 7,8-Dihydrobiopterin + NADPH + H+ (R11765, EC 1.5.1.3). Catalysed by dihydrofolate reductase: Dhfr.
  6-(1'-Hydroxy-2'-oxopropyl)-tetrahydropterin => Tetrahydrobiopterin. Tetrahydrobiopterin + NADP+ <=> 6-(1'-Hydroxy-2'-oxopropyl)-tetrahydropterin + NADPH + H+ (R11764, EC 1.1.1.21). Catalysed by aldehyde reductase: 107271433, 107271434, 107271435.
  Molybdoenzyme molybdenum cofactor => Thio-molybdenum cofactor. Molybdoenzyme molybdenum cofactor + L-Cysteine + Reduced acceptor + H+ <=> Thio-molybdenum cofactor + L-Alanine + H2O + Acceptor (R11583, EC 2.8.1.9). Catalysed by molybdenum cofactor sulfurtransferase: mal (107274016).
  THF-polyglutamate <=> THF-polyglutamate. ATP + THF-polyglutamate(n) + L-Glutamate <=> ADP + Orthophosphate + THF-polyglutamate(n+1) (R04241, EC 6.3.2.17). Catalysed by folylpolyglutamate synthase: Fpgs1.

This pathway is Folate biosynthesis - Cephus cinctus (wheat stem sawfly).
KEGG pathway ccin00790
Class: Metabolism > Metabolism of cofactors and vitamins

Modules complete in this genome
  Molybdenum cofactor biosynthesis, GTP => molybdenum cofactor (M00880)
